A KEGG organism pathway
Organism: Actinomyces gaoshouyii (Prokaryotes > Bacteria > Actinomycetota > Actinomyces)
Derived from the reference map by orthology, which does not show that the pathway is active here.

[Reactions]
- L-Methionine => S-Adenosyl-L-methionine. Orthophosphate + Diphosphate + S-Adenosyl-L-methionine <=> ATP + L-Methionine + H2O (R00177, EC 2.5.1.6). Catalysed by S-adenosylmethionine synthetase: B6G06_04355.
- cis-beta-D-Glucosyl-2-hydroxycinnamate => cis-2-Hydroxycinnamate. cis-beta-D-Glucosyl-2-hydroxycinnamate + H2O <=> cis-2-Hydroxycinnamate + D-Glucose (R04998, EC 3.2.1.21). Catalysed by beta-glucosidase: B6G06_05780.

This pathway is Biosynthesis of various plant secondary metabolites - Actinomyces gaoshouyii.
KEGG pathway actp00999
Class: Metabolism > Biosynthesis of other secondary metabolites
